Transport, extracellular in Skermania piniformis NBRC 15059
Subsystem of EMBL GEMs Skermania piniformis NBRC 15059, a genome-scale metabolic model of Skermania piniformis NBRC 15059. It holds 24 reactions and 12 genes.
The model file names no subsystems; reactions are grouped by the subsystem or pathway that their identifiers have in BiGG, VMH, KEGG or MetaCyc, so a group may be only a fragment of its pathway.

1. Acetaldehyde reversible transport (ACALDt)
   Acetaldehyde [extracellular space] ⇌ Acetaldehyde [cytosol]
   Genes: none (spontaneous)

2. L arganine reversible transport via proton symport (ARGt2r)
   L-Arginine [extracellular space] + H+ [extracellular space] → L-Arginine [cytosol] + H+ [cytosol]
   Genes: WP_066472907.1

3. ARGtiDF (ARGt5r)
   L-Arginine [extracellular space] ⇌ L-Arginine [cytosol]
   Genes: WP_066472907.1

4. Benzoate transport (diffusion) (BZt)
   Benzoate [extracellular space] ⇌ Benzoate [cytosol]
   Genes: none (spontaneous)

5. CO2 transporter via diffusion (CO2t)
   CO2 [extracellular space] ⇌ CO2 [cytosol]
   Genes: none (spontaneous)

6. Deoxyribose transport via ABC system (DRIBabc)
   ATP [cytosol] + H2O [cytosol] + Deoxyribose [extracellular space] → ADP [cytosol] + H+ [cytosol] + Phosphate [cytosol] + Deoxyribose [cytosol]

7. Ethanol reversible transport (ETOHt)
   Ethanol [extracellular space] ⇌ Ethanol [cytosol]

8. Glycerol transport via channel (GLYCt)
   Glycerol [cytosol] ⇌ Glycerol [extracellular space]

9. Guanine reversible transport via proton symport (GUAt2r)
   Guanine [extracellular space] + H+ [extracellular space] → Guanine [cytosol] + H+ [cytosol]
   Genes: WP_083529813.1

10. H2O transport via diffusion (H2Ot)
   H2O [extracellular space] ⇌ H2O [cytosol]
   Genes: none (spontaneous)

11. H2St
   Hydrogen sulfide [extracellular space] ⇌ Hydrogen sulfide [cytosol]
   Genes: none (spontaneous)

12. Hypoxanthine reversible transport via proton symport (HXANt2r)
   H+ [extracellular space] + Hypoxanthine [extracellular space] → H+ [cytosol] + Hypoxanthine [cytosol]
   Genes: WP_083529813.1

13. Potassium reversible transport  via proton symport (Kt2r)
   H+ [extracellular space] + Potassium [extracellular space] → H+ [cytosol] + Potassium [cytosol]
   Genes: WP_066468080.1 or WP_083530198.1

14. LYStiDF (LYSt5r)
   L-Lysine [extracellular space] ⇌ L-Lysine [cytosol]
   Genes: WP_066472907.1

15. Sodium proton antiporter  HNA is 11 (NAt3_1)
   Sodium [cytosol] + H+ [extracellular space] → H+ [cytosol] + Sodium [extracellular space]
   Genes: WP_066466874.1 or WP_066466875.1 or WP_066466876.1 or WP_066469344.1 or WP_066470686.1

16. Sodium proton antiporter (H:NA is 1.5) (NAt3_15)
   2 Sodium [cytosol] + 3 H+ [extracellular space] → 3 H+ [cytosol] + 2 Sodium [extracellular space]
   Genes: WP_066470686.1

17. Ammonia reversible transport (NH4t)
   Ammonium [extracellular space] ⇌ Ammonium [cytosol]
   Genes: WP_083529820.1 (can also be spontaneous)

18. NO transport (diffusion) (NOt)
   Nitric oxide [extracellular space] ⇌ Nitric oxide [cytosol]

19. O2 transport  diffusion (O2t)
   O2 [extracellular space] ⇌ O2 [cytosol]
   Genes: none (spontaneous)

20. Pantothenate reversible transport via proton symport (PNTOt2)
   H+ [extracellular space] + (R)-Pantothenate [extracellular space] ⇌ H+ [cytosol] + (R)-Pantothenate [cytosol]
   Genes: WP_066468992.1

21. Spermidine transport out via proton antiport (SPMDt3)
   Spermidine [cytosol] + H+ [extracellular space] → H+ [cytosol] + Spermidine [extracellular space]
   Genes: WP_066467554.1

22. Succinate transport via proton symport (SUCCt2r)
   H+ [extracellular space] + Succinate [extracellular space] ⇌ H+ [cytosol] + Succinate [cytosol]

23. Ornithine transport via diffusion (ORNt)
   Ornithine [extracellular space] ⇌ Ornithine [cytosol]
   Genes: WP_066472907.1

24. Putrescine/ornithine antiporter (PTRCORNt7)
   Ornithine [cytosol] + Putrescine [extracellular space] ⇌ Putrescine [cytosol] + Ornithine [extracellular space]

Genes: WP_066472907.1, WP_083529813.1, WP_066468080.1, WP_083530198.1, WP_066466874.1, WP_066466875.1, WP_066466876.1, WP_066469344.1, WP_066470686.1, WP_083529820.1, WP_066468992.1, WP_066467554.1